One subsystem of EMBL GEMs Halobacillus massiliensis Marseille P3554, a genome-scale metabolic model of Halobacillus massiliensis Marseille P3554: 4 reactions.
The model file names no subsystems; reactions are grouped by the subsystem or pathway that their identifiers have in BiGG, VMH, KEGG or MetaCyc, so a group may be only a fragment of its pathway.

1. Galactosyltransferase LPS O antigen biosynthesis
   Undecaprenyl phosphate + UDPgalactose → UMP + Undecaprenyl-diphosphate-galactose  (cytosol)

2. Rhamnosyl transferase LPS O antigen biosynthesis
   DTDP-L-rhamnose + Undecaprenyl-diphosphate-galactose → DTDP + H+ + Undecaprenyl-diphosphate-galactose-rhamnose  (cytosol)

3. Mannosyl transferase LPS O antigen biosynthesis
   GDP-D-mannose + Undecaprenyl-diphosphate-galactose-rhamnose → GDP + H+ + Undecaprenyl-diphosphate-galactose-rhamnose-mannose  (cytosol)

4. Abequosyl transferase LPS O antigen biosynthesis
   Undecaprenyl-diphosphate-galactose-rhamnose-mannose + CDP-abequose → CDP + H+ + Undecaprenyl diphosphate galactose-rhamnose-mannose-abequose  (cytosol)

Subsystem: Lipopolysaccharide Biosynthesis / Recycling